# K4CRD6
Organism: Solanum lycopersicum

Receptors in cell-cell communication lists:
Solyc03g043710.1: listed by PlantPhoneDB; from orthologs